A KEGG organism pathway
Organism: Rhodococcus qingshengii (Prokaryotes > Bacteria > Actinomycetota > Rhodococcus)
Derived from the reference map by orthology, which does not show that the pathway is active here.

[Reaction sequence 1 (genes listed for only part of it)]
1) GTP => Formamidopyrimidine nucleoside triphosphate. GTP + H2O <=> Formamidopyrimidine nucleoside triphosphate (R00428, EC 3.5.4.16). Catalysed by GTP cyclohydrolase IA: folE (C1M55_03510).
2) Formamidopyrimidine nucleoside triphosphate => 2,5-Diaminopyrimidine nucleoside triphosphate. Formamidopyrimidine nucleoside triphosphate + H2O <=> 2,5-Diaminopyrimidine nucleoside triphosphate + Formate (R05046, EC 3.5.4.16). Catalysed by GTP cyclohydrolase IA: folE.
3) 2,5-Diaminopyrimidine nucleoside triphosphate <=> 2,5-Diamino-6-(5'-triphosphoryl-3',4'-trihydroxy-2'-oxopentyl)-amino-4-oxopyrimidine (R05048, EC 3.5.4.16). Catalysed by GTP cyclohydrolase IA: folE.
4) 2,5-Diamino-6-(5'-triphosphoryl-3',4'-trihydroxy-2'-oxopentyl)-amino-4-oxopyrimidine => 7,8-Dihydroneopterin 3'-triphosphate. 7,8-Dihydroneopterin 3'-triphosphate + H2O <=> 2,5-Diamino-6-(5'-triphosphoryl-3',4'-trihydroxy-2'-oxopentyl)-amino-4-oxopyrimidine (R04639, EC 3.5.4.16). Catalysed by GTP cyclohydrolase IA: folE.
5) 7,8-Dihydroneopterin 3'-triphosphate => Dihydroneopterin phosphate. Reaction R04638. No gene is listed for this step.
6) Dihydroneopterin phosphate => 7,8-Dihydroneopterin. Reaction R04621. No gene is listed for this step.
Alternative to steps 5-6: 7,8-Dihydroneopterin 3'-triphosphate => 7,8-Dihydroneopterin. 7,8-Dihydroneopterin 3'-triphosphate + 3 H2O <=> 7,8-Dihydroneopterin + 3 Orthophosphate (R04620, EC 3.1.3.1). Catalysed by alkaline phosphatase: C1M55_09995; alkaline phosphatase D: C1M55_25530.
7) 7,8-Dihydroneopterin => 6-(Hydroxymethyl)-7,8-dihydropterin. 7,8-Dihydroneopterin <=> Glycolaldehyde + 6-(Hydroxymethyl)-7,8-dihydropterin (R03504, EC 4.1.2.25). Catalysed by 7,8-dihydroneopterin aldolase/epimerase/oxygenase: folB (C1M55_03520).
8) 6-(Hydroxymethyl)-7,8-dihydropterin => 6-Hydroxymethyl-7,8-dihydropterin diphosphate. ATP + 6-(Hydroxymethyl)-7,8-dihydropterin <=> AMP + 6-Hydroxymethyl-7,8-dihydropterin diphosphate (R03503, EC 2.7.6.3). Catalysed by 2-amino-4-hydroxy-6-hydroxymethyldihydropteridine diphosphokinase: folK (C1M55_03525).
9) From the product of step 7: 6-(Hydroxymethyl)-7,8-dihydropterin => Dihydropteroate. 6-(Hydroxymethyl)-7,8-dihydropterin + 4-Aminobenzoate <=> Dihydropteroate + H2O (R03066, EC 2.5.1.15). Catalysed by dihydropteroate synthase: folP (C1M55_03515), folP (C1M55_20570).
10) From the product of step 8: 6-Hydroxymethyl-7,8-dihydropterin diphosphate => Dihydropteroate. 6-Hydroxymethyl-7,8-dihydropterin diphosphate + 4-Aminobenzoate <=> Diphosphate + Dihydropteroate (R03067, EC 2.5.1.15). Catalysed by dihydropteroate synthase: folP.
11) Dihydropteroate => Dihydrofolate. ATP + Dihydropteroate + L-Glutamate <=> ADP + Orthophosphate + Dihydrofolate (R02237, EC 6.3.2.12, 6.3.2.17). Catalysed by dihydrofolate synthase / folylpolyglutamate synthase: C1M55_18725.
12) Dihydrofolate <=> Tetrahydrofolate. Tetrahydrofolate + NAD+ <=> Dihydrofolate + NADH + H+ (R00936, EC 1.5.1.3). Catalysed by dihydrofolate reductase: C1M55_22475. Alternatively: Tetrahydrofolate + NADP+ <=> Dihydrofolate + NADPH + H+ (R00939, EC 1.5.1.3). Catalysed by dihydrofolate reductase: C1M55_22475.

[Reaction sequence 2 (genes listed for only part of it)]
1) GTP => (8S)-3',8-Cyclo-7,8-dihydroguanosine 5'-triphosphate. GTP + S-Adenosyl-L-methionine + Reduced acceptor <=> (8S)-3',8-Cyclo-7,8-dihydroguanosine 5'-triphosphate + 5'-Deoxyadenosine + L-Methionine + Acceptor (R09394, EC 4.1.99.22). Catalysed by GTP 3',8-cyclase: C1M55_12215.
2) (8S)-3',8-Cyclo-7,8-dihydroguanosine 5'-triphosphate => Precursor Z. (8S)-3',8-Cyclo-7,8-dihydroguanosine 5'-triphosphate + H2O <=> Precursor Z + Diphosphate (R11372, EC 4.6.1.17). Catalysed by cyclic pyranopterin monophosphate synthase: C1M55_12205.
3) Precursor Z => Molybdopterin. Precursor Z + 2 Thiocarboxy-[sulfur-carrier protein] <=> Molybdopterin + 2 Sulfur-carrier protein (R09395, EC 2.8.1.12). Catalysed by molybdopterin synthase catalytic subunit: C1M55_12200.
4) Molybdopterin => Adenylated molybdopterin. Reaction R09726. No gene is listed for this step.
5) Adenylated molybdopterin => Molybdoenzyme molybdenum cofactor. Adenylated molybdopterin + Molybdate <=> Molybdoenzyme molybdenum cofactor + AMP + H2O (R09735, EC 2.10.1.1). Catalysed by molybdopterin molybdotransferase: C1M55_12210, C1M55_22110.

[Further reactions]
GTP => 2,5-Diamino-6-(5-phospho-D-ribosylamino)pyrimidin-4(3H)-one. GTP + 4 H2O <=> Formate + 2,5-Diamino-6-(5-phospho-D-ribosylamino)pyrimidin-4(3H)-one + 2 Orthophosphate (R00425, EC 3.5.4.25). Catalysed by 3,4-dihydroxy 2-butanone 4-phosphate synthase / GTP cyclohydrolase II: C1M55_15060.
7,8-Dihydroneopterin => 7,8-Dihydroxanthopterin. 7,8-Dihydroneopterin + Oxygen <=> 7,8-Dihydroxanthopterin + Formate + Glycolaldehyde (R11037, EC 1.13.11.81). Catalysed by 7,8-dihydroneopterin aldolase/epimerase/oxygenase: folB.
7,8-Dihydroneopterin <=> 7,8-Dihydromonapterin (R11073, EC 5.1.99.8). Catalysed by 7,8-dihydroneopterin aldolase/epimerase/oxygenase: folB.
Dihydrofolate <=> Folate. Dihydrofolate + NAD+ <=> Folate + NADH + H+ (R02235, EC 1.5.1.3). Catalysed by dihydrofolate reductase: C1M55_22475.
Folate => Tetrahydrofolate. Tetrahydrofolate + 2 NAD+ <=> Folate + 2 NADH + 2 H+ (R00937, EC 1.5.1.3). Catalysed by dihydrofolate reductase: C1M55_22475.
Tetrahydrofolate <=> THF-L-glutamate. ATP + Tetrahydrofolate + L-Glutamate <=> ADP + Orthophosphate + THF-L-glutamate (R00942, EC 6.3.2.17). Catalysed by dihydrofolate synthase / folylpolyglutamate synthase: C1M55_18725.
Folate => Tetrahydrofolate. Tetrahydrofolate + 2 NADP+ <=> Folate + 2 NADPH + 2 H+ (R00940, EC 1.5.1.3). Catalysed by dihydrofolate reductase: C1M55_22475.
Dihydrofolate <=> Folate. Dihydrofolate + NADP+ <=> Folate + NADPH + H+ (R02236, EC 1.5.1.3). Catalysed by dihydrofolate reductase: C1M55_22475.
4a-Hydroxytetrahydrobiopterin => Dihydrobiopterin. 4a-Hydroxytetrahydrobiopterin <=> Dihydrobiopterin + H2O (R04734, EC 4.2.1.96). Catalysed by 4a-hydroxytetrahydrobiopterin dehydratase: C1M55_20700.
7,8-Dihydrobiopterin => Tetrahydrobiopterin. Tetrahydrobiopterin + NADP+ <=> 7,8-Dihydrobiopterin + NADPH + H+ (R11765, EC 1.5.1.3). Catalysed by dihydrofolate reductase: C1M55_22475.
Chorismate => 4-Amino-4-deoxychorismate. Chorismate + L-Glutamine <=> 4-Amino-4-deoxychorismate + L-Glutamate (R01716, EC 2.6.1.85). Catalysed by para-aminobenzoate synthetase component II: C1M55_00145; para-aminobenzoate synthetase: pabB (C1M55_09355).
4-Amino-4-deoxychorismate => 4-Aminobenzoate. 4-Amino-4-deoxychorismate <=> 4-Aminobenzoate + Pyruvate (R05553, EC 4.1.3.38). Catalysed by 4-amino-4-deoxychorismate lyase: C1M55_24555.
THF-polyglutamate <=> THF-polyglutamate. ATP + THF-polyglutamate(n) + L-Glutamate <=> ADP + Orthophosphate + THF-polyglutamate(n+1) (R04241, EC 6.3.2.17). Catalysed by dihydrofolate synthase / folylpolyglutamate synthase: C1M55_18725.

This pathway is Folate biosynthesis - Rhodococcus qingshengii.
KEGG pathway rqi00790
Class: Metabolism > Metabolism of cofactors and vitamins

[Modules complete in this genome]
Tetrahydrofolate biosynthesis, GTP => THF (M00126)
